Cysteine and methionine metabolism - Mycoplasmopsis columbina
KEGG pathway mcom00270
Organism: Mycoplasmopsis columbina (Prokaryotes > Bacteria > Mycoplasmatota > Mycoplasmopsis)
Projected from a reference pathway through KEGG orthologs, so not all of it need apply to this organism.
Only part of this genome's gene assignments is listed here.
Class: Metabolism > Amino acid metabolism

Cysteine and methionine are sulfur-containing amino acids. Cysteine is synthesized from serine through different pathways in different organism groups. In bacteria and plants, cysteine is converted from serine (via acetylserine) by transfer of hydrogen sulfide. In animals, methionine-derived homocysteine is used as sulfur source and its condensation product with serine (cystathionine) is converted to cysteine. Cysteine is metabolized to pyruvate in multiple routes. Methionine is an essential amino acid, which animals cannot synthesize. In bacteria and plants, methionine is synthesized from aspartate. S-Adenosylmethionine (SAM), synthesized from methionine and ATP, is a methyl group donor in many important transfer reactions including DNA methylation for regulation of gene expression. SAM may also be used to regenerate methionine in the methionine salvage pathway.

Methionine degradation (module M00035, partly present)
(1) L-Methionine => S-Adenosyl-L-methionine. Orthophosphate + Diphosphate + S-Adenosyl-L-methionine <=> ATP + L-Methionine + H2O (R00177, EC 2.5.1.6). Catalysed by S-adenosylmethionine synthetase: metK (NCTC10178_00427).
(2) S-Adenosyl-L-methionine => S-Adenosyl-L-homocysteine. S-Adenosyl-L-methionine + DNA cytosine <=> S-Adenosyl-L-homocysteine + 5-Methylcytosine in DNA (R04858, EC 2.1.1.37). Catalysed by DNA (cytosine-5)-methyltransferase 1: banIM (NCTC10178_00353), hpaIIM (NCTC10178_00619).
(3) S-Adenosyl-L-homocysteine => L-Homocysteine. Reaction R00192.
(4) L-Serine + L-Homocysteine => L-Cystathionine. Reaction R01290.

Further reactions
* Mercaptopyruvate => 3-Mercaptolactate. 3-Mercaptolactate + NAD+ <=> Mercaptopyruvate + NADH + H+ (R03104, EC 1.1.1.27). Catalysed by L-lactate dehydrogenase: ldh (NCTC10178_00305).
* L-Methionine S-oxide => L-Methionine. L-Methionine + Thioredoxin disulfide + H2O <=> L-Methionine S-oxide + Thioredoxin (R02025, EC 1.8.4.14). Catalysed by L-methionine (R)-S-oxide reductase: msrC (NCTC10178_00333).
